EMBL GEMs Nocardia otitidiscaviarum NBRC 14405: Other Amino Acid Metabolism
Organism: Nocardia otitidiscaviarum NBRC 14405
4 reactions and 3 genes.
The model file names no subsystems; reactions are grouped by the subsystem or pathway that their identifiers have in BiGG, VMH, KEGG or MetaCyc, so a group may be only a fragment of its pathway.

- H2O + Acetamide -> Acetate + Ammonium in the cytosol. Amidase (EC 3.5.1.4), encoded by WP_039811528.1.
- Choline + NAD+ -> Betaine aldehyde + H+ + NADH in the cytosol. Choline dehydrogenase (EC 1.1.1.1), encoded by WP_039808273.1.
- D-Alanine + H2O + O2 -> Hydrogen peroxide + Ammonium + Pyruvate in the cytosol. D amino acid oxidase (EC 1.4.3.3), encoded by WP_039812051.1.
- H+ + Ammonium hydroxide <-> H2O + Ammonium in the cytosol. NH4OH dissociation, no gene assigned.

Genes: WP_039811528.1, WP_039808273.1, WP_039812051.1